DTMP biosynthesis via salvage pathway in Puniceibacterium antarcticum

Class: Pyrimidine metabolism. Proteins placed by automatic annotation (unreviewed entries).

Sub-pathway: dTMP from thymine
Step 1 of 2: thymidine phosphorylase (EC 2.4.2.4); pyrimidine-nucleoside phosphorylase (EC 2.4.2.2). Genes: deoA (P775_22935, A0A2G8R8D2)
  thymidine + phosphate = 2-deoxy-alpha-D-ribose 1-phosphate + thymine [RHEA:16037]
